L-proline degradation into L-glutamate in Barrientosiimonas humi

Class: Amino-acid degradation. Proteins placed by automatic annotation (unreviewed entries).

Sub-pathway: L-glutamate from L-proline
Step 1 of 2: proline dehydrogenase (EC 1.5.5.2). Genes: FB554_0106 (A0A542X838)
  L-proline + a quinone = (S)-1-pyrroline-5-carboxylate + a quinol + H(+) [RHEA:23784]
Step 2 of 2: L-glutamate gamma-semialdehyde dehydrogenase (EC 1.2.1.88). Genes: FB554_2038 (A0A542XDG0)
  L-glutamate 5-semialdehyde + NAD(+) + H2O = L-glutamate + NADH + 2 H(+) [RHEA:30235]
